Selenocysteinyl-tRNA(Sec) biosynthesis in Atopobium deltae

Class: Aminoacyl-tRNA biosynthesis. Proteins placed by automatic annotation (unreviewed entries).

Sub-pathway: L-seryl-tRNA(Sec) from L-serine and tRNA(Sec)
Step 1 of 1: serine--tRNA ligase (EC 6.1.1.11). Genes: serS (HMPREF3192_00395, A0A133XWJ9)
  tRNA(Ser) + L-serine + ATP = L-seryl-tRNA(Ser) + AMP + diphosphate + H(+) [RHEA:12292]
  tRNA(Sec) + L-serine + ATP = L-seryl-tRNA(Sec) + AMP + diphosphate + H(+) [RHEA:42580]
